Organism: Calamus simplicifolius
Source: MapMan bin assignment (PLAZA 5.0)

Genes assigned to this bin (3):
- CALSI_Maker00000925
- CALSI_Maker00022447
- CALSI_Maker00037341

MapMan bin: Multi-process regulation > Programmed Cell Death (PCD) system > vacuole-mediated cell death > metacaspase-like regulator (MCP1)
Identifier: 27.2.4.2
Parent bin: Multi-process regulation > Programmed Cell Death (PCD) system > vacuole-mediated cell death
